L-arabinose degradation via L-ribulose in Actinorugispora endophytica

Class: Carbohydrate degradation. Proteins placed by automatic annotation (unreviewed entries).

Sub-pathway: D-xylulose 5-phosphate from L-arabinose (bacterial route)
Step 1 of 3: L-arabinose isomerase (EC 5.3.1.4). Genes: araA (EV190_1396, A0A4R6UKZ0)
  beta-L-arabinopyranose = L-ribulose [RHEA:14821]
Step 2 of 3: ribulokinase (EC 2.7.1.16). Genes: araB (EV190_10814, A0A4R6V0A8)
  D-ribulose + ATP = D-ribulose 5-phosphate + ADP + H(+) [RHEA:17601]
  L-ribulose + ATP = L-ribulose 5-phosphate + ADP + H(+) [RHEA:22072]
